TRNA-queuosine biosynthesis in Salinimicrobium sediminis

Class: tRNA modification. Proteins placed by automatic annotation (unreviewed entries).

Member: tRNA-guanosine(34) preQ1 transglycosylase (EC 2.4.2.29). Genes: tgt (SAMN06296241_0012, A0A285WZI9)
  7-aminomethyl-7-carbaguanine + guanosine(34) in tRNA = 7-aminomethyl-7-carbaguanosine(34) in tRNA + guanine [RHEA:24104]
Member: S-adenosylmethionine:tRNA ribosyltransferase-isomerase (EC 2.4.99.17). Genes: queA (SAMN06296241_0295, A0A285X328)
  7-aminomethyl-7-carbaguanosine(34) in tRNA + S-adenosyl-L-methionine = epoxyqueuosine(34) in tRNA + adenine + L-methionine + 2 H(+) [RHEA:32155]
Member: epoxyqueuosine reductase (EC 1.17.99.6). Genes: queG (SAMN06296241_0490, A0A285X0S1)
  epoxyqueuosine(34) in tRNA + AH2 = queuosine(34) in tRNA + A + H2O [RHEA:32159]
